Organism: Cucumis sativus
Source: MapMan bin assignment (MapMan store resource 536)

Genes assigned to this bin (1):
- csav3_5g025330

MapMan bin: Photosynthesis > photophosphorylation > photosystem II > photosynthetic acclimation > regulatory phosphorylation > protein kinase (STN7)
Identifier: 1.1.1.5.1.1
Parent bin: Photosynthesis > photophosphorylation > photosystem II > photosynthetic acclimation > regulatory phosphorylation
